One subsystem of AGORA2 Delftia acidovorans CCUG 15835, a genome-scale metabolic model of Delftia acidovorans CCUG 15835, version 2.01: 13 reactions and 17 genes.

1. 1D-1-Guanidino-3-amino-1,3-dideoxy-scyllo-inositol:pyruvate aminotransferase
   1D-1-Guanidino-3-amino-1,3-dideoxy-scyllo-inositol + Pyruvate ⇌ 1D-1-Guanidino-1-deoxy-3-dehydro-scyllo-inositol + L-alanine  (cytosol)
   Genes: HMPREF9702_RS17915

2. Inositol-1, 4, 5-Trisphosphate 3-Kinase
   ATP + 1D-myo-inositol 1,4,5-trisphosphate(6-) → ADP + H+ + 1D-myo-inositol 1,3,4,5-tetrakisphosphate(8-)  (cytosol)
   Genes: HMPREF9702_RS08265 or WP_016453518.1

3. Myo-Inositol 1-Phosphatase, EC 3.1.3.25
   H2O + 1D-myo-inositol 1-phosphate(2-) → myo-inositol + phosphate  (cytosol)
   Genes: HMPREF9702_RS11225

4. inositol 2 dehydrogenase, EC 1.1.1.18
   myo-inositol + NAD+ → 2-Inosose + H+ + NADH  (cytosol)
   Genes: HMPREF9702_RS25880 or WP_016452427.1

5. 2-Inosose dehydratase, EC 4.2.1.44
   2-Inosose → D-2,3-Diketo 4-deoxy-epi-inositol + H2O  (cytosol)
   Genes: HMPREF9702_RS25835 or WP_016452428.1 or HMPREF9702_RS25875

6. D-2,3-Diketo 4-deoxy-epi-inositol dehydratase, EC 3.7.1
   D-2,3-Diketo 4-deoxy-epi-inositol + H2O → 2-deoxy-5-keto-D-gluconic acid + H+  (cytosol)
   Genes: HMPREF9702_RS25840

7. 5-deoxy-glucuronate isomerase (EC 5.3.1.-), EC 5.3.1.30
   5-Deoxy glucuronic acid ⇌ 2-deoxy-5-keto-D-gluconic acid  (cytosol)
   Genes: WP_016452033.1 or HMPREF9702_RS21195

8. 2-Deoxy-5-Keto-D-gluconate kinase, EC 2.7.1.92
   ATP + 2-deoxy-5-keto-D-gluconic acid → ADP + 6-phosphonato-5-dehydro-2-deoxy-D-gluconate(3-) + H+  (cytosol)
   Genes: HMPREF9702_RS21190 and (HMPREF9702_RS21195 or WP_016452033.1)

9. D-2,3-Dikety 4-deoxy-epi-inisitol dehydratase, EC 3.7.1.22
   D-2,3-Diketo 4-deoxy-epi-inositol + H2O → 5-Deoxy glucuronic acid + H+  (cytosol)
   Genes: HMPREF9702_RS25840 or WP_016452700.1

10. Myo-Inositol 3-Phosphatase, EC 3.1.3.25
   H2O + 1D-myo-inositol 3-phosphate(2-) → myo-inositol + phosphate  (cytosol)
   Genes: HMPREF9702_RS11225

11. Myo-Inositol 4-Phosphatase, EC 3.1.3.25
   H2O + 1D-myo-inositol 4-phosphate(2-) → myo-inositol + phosphate  (cytosol)
   Genes: HMPREF9702_RS11225

12. myo-Inositol-hexakisphosphate 6-phosphohydrolase
   H2O + myo-inositol hexakisphosphate(12-) ⇌ myo-inositol 1,3,4,5,6-pentakisphosphate(10-) + phosphate  (cytosol)
   Genes: HMPREF9702_RS26990 or HMPREF9702_RS30030

13. ATP:1-phosphatidyl-1D-myo-inositol-4-phosphate 5-phosphotransferase
   ATP + 1-phosphatidyl-1D-myo-inositol 4-phosphate(3-) ⇌ ADP + H+ + phosphatidylinositol 4,5-bisphosphate  (cytosol)
   Genes: WP_016450976.1

Genes: HMPREF9702_RS25835, WP_016452428.1, HMPREF9702_RS25875, WP_016452033.1, HMPREF9702_RS21195, HMPREF9702_RS21190, HMPREF9702_RS25840, WP_016452700.1, HMPREF9702_RS17915, HMPREF9702_RS25880, WP_016452427.1, HMPREF9702_RS08265, WP_016453518.1, HMPREF9702_RS11225, HMPREF9702_RS26990, HMPREF9702_RS30030, WP_016450976.1

Subsystem: Inositol phosphate metabolism